D-Amino acid metabolism - Corynebacterium accolens
KEGG pathway cacc00470
Organism: Corynebacterium accolens (Prokaryotes > Bacteria > Actinomycetota > Corynebacterium)
Genes are placed on KEGG's reference pathway by orthology. The organism may not use every step.
Class: Metabolism > Metabolism of other amino acids

## Reactions
L-Alanine <=> D-Alanine (R00401, EC 5.1.1.1). Catalysed by alanine racemase: alr (CACC_02630).
D-Alanine => D-Alanyl-D-alanine. ATP + 2 D-Alanine <=> ADP + Orthophosphate + D-Alanyl-D-alanine (R01150, EC 6.3.2.4). Catalysed by D-alanine-D-alanine ligase: ddl (CACC_05725).
D-Glutamine => D-Glutamate. D-Glutamine + H2O <=> D-Glutamate + Ammonia (R01579, EC 3.5.1.2). Catalysed by glutaminase: glsA (CACC_09490); phosphoribosylformylglycinamidine synthase subunit PurQ / glutaminase: purQ (CACC_09995).
D-Glutamate => UDP-N-acetylmuramoyl-L-alanyl-D-glutamate. ATP + UDP-N-acetylmuramoyl-L-alanine + D-Glutamate <=> ADP + Orthophosphate + UDP-N-acetylmuramoyl-L-alanyl-D-glutamate (R02783, EC 6.3.2.9). Catalysed by UDP-N-acetylmuramoylalanine--D-glutamate ligase: murD (CACC_08210).
L-Glutamate <=> D-Glutamate (R00260, EC 5.1.1.3). Catalysed by glutamate racemase: murI (CACC_09590).
LL-2,6-Diaminoheptanedioate <=> meso-2,6-Diaminoheptanedioate (R02735, EC 5.1.1.7). Catalysed by diaminopimelate epimerase: dapF (CACC_07385).
meso-2,6-Diaminoheptanedioate => L-Lysine. meso-2,6-Diaminoheptanedioate <=> L-Lysine + CO2 (R00451, EC 4.1.1.20). Catalysed by diaminopimelate decarboxylase: lysA (CACC_05165).
